L-cysteine biosynthesis in Sulfoacidibacillus thermotolerans

Class: Amino-acid biosynthesis. Proteins placed by automatic annotation (unreviewed entries).

Sub-pathway: L-cysteine from L-serine
Step 1 of 2: serine O-acetyltransferase (EC 2.3.1.30). Genes: BM613_00410 (A0A2U3DBE4)
  L-serine + acetyl-CoA = O-acetyl-L-serine + CoA [RHEA:24560]
Step 2 of 2: cysteine synthase (EC 2.5.1.47). Genes: BM613_02750 (A0A2U3DB08), BM613_01215 (A0A2U3DBV4)
  O-acetyl-L-serine + hydrogen sulfide = L-cysteine + acetate [RHEA:14829]
